A KEGG organism pathway
Organism: Nocardia seriolae (Prokaryotes > Bacteria > Actinomycetota > Nocardia)
Derived from the reference map by orthology, which does not show that the pathway is active here.

Reaction sequence 1 (genes listed for only part of it):
(1) GTP => 2,5-Diamino-6-(5-phospho-D-ribosylamino)pyrimidin-4(3H)-one. GTP + 4 H2O <=> Formate + 2,5-Diamino-6-(5-phospho-D-ribosylamino)pyrimidin-4(3H)-one + 2 Orthophosphate (R00425, EC 3.5.4.25). Catalysed by GTP cyclohydrolase II: ribA (NS506_00018), NS506_04728, NS506_07863, NS506_04729; 3,4-dihydroxy 2-butanone 4-phosphate synthase / GTP cyclohydrolase II: NS506_04139, NS506_06788.
(2) 2,5-Diamino-6-(5-phospho-D-ribosylamino)pyrimidin-4(3H)-one => 5-Amino-6-(5'-phosphoribosylamino)uracil. Reaction R03459. No gene is listed for this step.
(3) 5-Amino-6-(5'-phosphoribosylamino)uracil => 5-Amino-6-(5'-phospho-D-ribitylamino)uracil. Reaction R03458. No gene is listed for this step.
(4) 5-Amino-6-(5'-phospho-D-ribitylamino)uracil => 5-Amino-6-(1-D-ribitylamino)uracil. Reaction R07280. No gene is listed for this step.
(5) New starting compound: D-Ribulose 5-phosphate => L-3,4-Dihydroxybutan-2-one 4-phosphate. D-Ribulose 5-phosphate <=> L-3,4-Dihydroxybutan-2-one 4-phosphate + Formate (R07281, EC 4.1.99.12). Catalysed by 3,4-dihydroxy 2-butanone 4-phosphate synthase / GTP cyclohydrolase II: NS506_04139, NS506_06788.
(6) 5-Amino-6-(1-D-ribitylamino)uracil + L-3,4-Dihydroxybutan-2-one 4-phosphate => 6,7-Dimethyl-8-(D-ribityl)lumazine. 5-Amino-6-(1-D-ribitylamino)uracil + L-3,4-Dihydroxybutan-2-one 4-phosphate <=> 6,7-Dimethyl-8-(D-ribityl)lumazine + 2 H2O + Orthophosphate (R04457, EC 2.5.1.78). Catalysed by 6,7-dimethyl-8-ribityllumazine synthase: NS506_04140, NS506_04921, ribH (NS506_02075).
(7) 6,7-Dimethyl-8-(D-ribityl)lumazine => Riboflavin. 2 6,7-Dimethyl-8-(D-ribityl)lumazine <=> Riboflavin + 5-Amino-6-(1-D-ribitylamino)uracil (R00066, EC 2.5.1.9). Catalysed by riboflavin synthase: ribE (NS506_04138).
(8) Riboflavin => FMN. ATP + Riboflavin <=> ADP + FMN (R00549, EC 2.7.1.26). Catalysed by riboflavin kinase / FMN adenylyltransferase: ribF (NS506_06237).
(9) FMN => FAD. ATP + FMN <=> Diphosphate + FAD (R00161, EC 2.7.7.2). Catalysed by riboflavin kinase / FMN adenylyltransferase: ribF.

Further reactions:
- Reduced FMN => Dimethylbenzimidazole. Reduced FMN + Oxygen <=> Dimethylbenzimidazole + D-Erythrose 4-phosphate + H2O (R09083, EC 1.13.11.79). Catalysed by 5,6-dimethylbenzimidazole synthase: bluB (NS506_02094).
- FMN => Reduced FMN. Reduced FMN + NADP+ <=> FMN + NADPH + H+ (R05706, EC 1.5.1.38). Catalysed by FMN reductase: ssuE (NS506_02841).

Name of this pathway: Riboflavin metabolism - Nocardia seriolae
KEGG pathway nsr00740
Class: Metabolism > Metabolism of cofactors and vitamins
